MapMan bin: Coenzyme metabolism > iron-sulfur cluster assembly machinery > plastidial SUF system > assembly phase > SUF-BCD scaffold complex > component SUF-C
Species: Sequoiadendron giganteum
Database: MapMan bin assignment (PLAZA 5.0)
Identifier: 7.11.1.1.1.2
Parent bin: Coenzyme metabolism > iron-sulfur cluster assembly machinery > plastidial SUF system > assembly phase > SUF-BCD scaffold complex

Genes assigned to this bin (1):
- SEGI_02248
